Organism: Amborella trichopoda
Source: MapMan bin assignment (PLAZA 5.0)

Genes assigned to this bin (2):
- ATR0580G058
- ATR0580G087

MapMan bin: Cell wall organisation > pectin > modification and degradation > pectin lyase
Identifier: 21.3.5.3
Parent bin: Cell wall organisation > pectin > modification and degradation
